# Arginine biosynthesis - Allofrancisella guangzhouensis
KEGG pathway fgu00220
Organism: Allofrancisella guangzhouensis (Prokaryotes > Bacteria > other Gammaproteobacteria > Allofrancisella)
The steps and any description are KEGG's general ones. This genome's genes are matched to them by orthology.
Only part of this genome's gene assignments is listed here.
Class: Metabolism > Amino acid metabolism

## Reactions
* Ammonia => L-Glutamine. ATP + L-Glutamate + Ammonia <=> ADP + Orthophosphate + L-Glutamine (R00253, EC 6.3.1.2). Catalysed by glutamine synthetase: SD28_00615.
* L-Glutamine => Carbamoyl phosphate. 2 ATP + L-Glutamine + HCO3- + H2O <=> 2 ADP + Orthophosphate + L-Glutamate + Carbamoyl phosphate (R00575, EC 6.3.5.5). Catalysed by carbamoyl-phosphate synthase large subunit: SD28_01360; carbamoyl-phosphate synthase small subunit: SD28_01365.
* L-Arginine => L-Ornithine + Urea. L-Arginine + H2O <=> L-Ornithine + Urea (R00551, EC 3.5.3.1). Catalysed by arginase: SD28_06850.
* L-Glutamine => Ammonia. L-Glutamine + H2O <=> L-Glutamate + Ammonia (R00256, EC 3.5.1.2, 6.3.5.5). Catalysed by glutaminase: SD28_00620; carbamoyl-phosphate synthase large subunit: SD28_01360; carbamoyl-phosphate synthase small subunit: SD28_01365.
